Glutathione metabolism in Arachidicoccus rhizosphaerae

Class: Sulfur metabolism. Proteins placed by automatic annotation (unreviewed entries).

Member: gamma-glutamyltransferase (EC 2.3.2.2); glutathione gamma-glutamate hydrolase (EC 3.4.19.13). Genes: SAMN05192529_10527 (A0A1H3XB45)
  an N-terminal (5-L-glutamyl)-[peptide] + an alpha-amino acid = 5-L-glutamyl amino acid + an N-terminal L-alpha-aminoacyl-[peptide] [RHEA:23904]
  glutathione + H2O = L-cysteinylglycine + L-glutamate [RHEA:28807]
  an S-substituted glutathione + H2O = an S-substituted L-cysteinylglycine + L-glutamate [RHEA:59468]
